Coenzyme A biosynthesis in Sphingomonas pokkalii

Class: Cofactor biosynthesis. Proteins placed by automatic annotation (unreviewed entries).

Sub-pathway: CoA from (R)-pantothenate
Step 1 of 5: pantothenate kinase (EC 2.7.1.33). Genes: coaX (DD559_12975, A0A2U0SFL7)
  (R)-pantothenate + ATP = (R)-4'-phosphopantothenate + ADP + H(+) [RHEA:16373]
Step 3 of 5: phosphopantothenoylcysteine decarboxylase (EC 4.1.1.36); phosphopantothenate--cysteine ligase (CTP) (EC 6.3.2.5). Genes: coaBC (DD559_15895, A0A2U0SH02)
  N-[(R)-4-phosphopantothenoyl]-L-cysteine + H(+) = (R)-4'-phosphopantetheine + CO2 [RHEA:16793]
  (R)-4'-phosphopantothenate + L-cysteine + CTP = N-[(R)-4-phosphopantothenoyl]-L-cysteine + CMP + diphosphate + H(+) [RHEA:19397]
Step 4 of 5: pantetheine-phosphate adenylyltransferase (EC 2.7.7.3). Genes: coaD (DD559_11135, A0A2U0SES8)
  (R)-4'-phosphopantetheine + ATP + H(+) = 3'-dephospho-CoA + diphosphate [RHEA:19801]
Step 5 of 5: dephospho-CoA kinase (EC 2.7.1.24). Genes: coaE (DD559_02015, A0A2U0SAA7)
  3'-dephospho-CoA + ATP = ADP + CoA + H(+) [RHEA:18245]
